A KEGG organism pathway
Organism: Alistipes shahii (Prokaryotes > Bacteria > Bacteroidota > Alistipes)
Genes are placed on KEGG's reference pathway by orthology. The organism may not use every step.

[Genes]
* 16S (AL1_R_07750): 16S ribosomal RNA [K01977]
* 23S (AL1_R_07740): 23S ribosomal RNA [K01980]
* 5S (AL1_R_07760): 5S ribosomal RNA [K01985]
* AL1_13970: hypothetical protein [K02945]
* AL1_22490: SSU ribosomal protein S1P [K02945]
* AL1_17850: SSU ribosomal protein S3P [K02982]
* AL1_18060: SSU ribosomal protein S4P [K02986]
* AL1_17970: SSU ribosomal protein S5P [K02988]
* AL1_22560: SSU ribosomal protein S6P [K02990]
* AL1_17760: SSU ribosomal protein S7P [K02992]
* AL1_17940: SSU ribosomal protein S8P [K02994]
* AL1_17780: SSU ribosomal protein S10P [K02946]
* AL1_18050: SSU ribosomal protein S11P [K02948]
* AL1_18040: SSU ribosomal protein S13P [K02952]
* AL1_17920: SSU ribosomal protein S14P [K02954]
* AL1_10820: SSU ribosomal protein S15P [K02956]
* AL1_13270: hypothetical protein [K02959]
* AL1_17880: SSU ribosomal protein S17P [K02961]
* AL1_22550: SSU ribosomal protein S18P [K02963]
* AL1_17830: SSU ribosomal protein S19P [K02965]
* AL1_22600: SSU ribosomal protein S20P [K02968]
* AL1_29900: SSU ribosomal protein S21P [K02970]
* AL1_17820: LSU ribosomal protein L2P [K02886]
* AL1_17910: LSU ribosomal protein L5P [K02931]
* AL1_22540: LSU ribosomal protein L9P [K02939]
* AL1_32100: LSU ribosomal protein L10P [K02864]
* AL1_32120: LSU ribosomal protein L11P [K02867]
* AL1_32090: LSU ribosomal protein L12P [K02935]
* AL1_17890: LSU ribosomal protein L14P [K02874]
* AL1_17990: LSU ribosomal protein L15P [K02876]
* AL1_17860: LSU ribosomal protein L16P [K02878]
* AL1_18080: LSU ribosomal protein L17P [K02879]
* AL1_17960: LSU ribosomal protein L18P [K02881]
* AL1_17440: LSU ribosomal protein L19P [K02884]
* AL1_13480: LSU ribosomal protein L21P [K02888]
* AL1_17840: LSU ribosomal protein L22P [K02890]
* AL1_17810: LSU ribosomal protein L23P [K02892]
* AL1_17900: LSU ribosomal protein L24P [K02895]
* AL1_15520: ribosomal protein L25, Ctc-form [K02897]
* AL1_13470: LSU ribosomal protein L27P [K02899]
* AL1_21460: LSU ribosomal protein L28P [K02902]
* AL1_17870: LSU ribosomal protein L29P [K02904]
* AL1_32190: LSU ribosomal protein L31P [K02909]
* AL1_24200: LSU ribosomal protein L32P [K02911]
* AL1_21470: LSU ribosomal protein L33P [K02913]
* AL1_27350: Ribosomal protein L34. [K02914]
* AL1_14420: LSU ribosomal protein L35P [K02916]
* AL1_18030: LSU ribosomal protein L36P [K02919]

Name of this pathway: Ribosome - Alistipes shahii
KEGG pathway ash03010
Class: Genetic Information Processing > Translation
